Pathway: Methane metabolism - Pseudomonas vesperimontis
KEGG pathway pvq00680
Organism: Pseudomonas vesperimontis (Prokaryotes > Bacteria > other Gammaproteobacteria > Pseudomonas)
Genes are placed on KEGG's reference pathway by orthology. The organism may not use every step.
Only part of this genome's gene assignments is listed here.
Class: Metabolism > Energy metabolism

[Serine biosynthesis, glycerate-3P => serine (module M00020, partly present)]
Step 1: 3-Phospho-D-glycerate => 3-Phosphonooxypyruvate. Reaction R01513.
Step 2: 3-Phosphonooxypyruvate => O-Phospho-L-serine. O-Phospho-L-serine + 2-Oxoglutarate <=> 3-Phosphonooxypyruvate + L-Glutamate (R04173, EC 2.6.1.52). Catalysed by phosphoserine aminotransferase: serC (WOB24_11940).
Step 3: O-Phospho-L-serine => L-Serine. O-Phospho-L-serine + H2O <=> L-Serine + Orthophosphate (R00582, EC 3.1.3.3). Catalysed by phosphoserine phosphatase: serB (WOB24_15705); phosphoserine / homoserine phosphotransferase: thrH (WOB24_10190).

[Further reactions]
* Phosphoenolpyruvate => Oxaloacetate. Orthophosphate + Oxaloacetate <=> H2O + Phosphoenolpyruvate + CO2 (R00345, EC 4.1.1.31). Catalysed by phosphoenolpyruvate carboxylase: ppc (WOB24_13190).
* Acetyl phosphate <=> Acetyl-CoA. Acetyl-CoA + Orthophosphate <=> CoA + Acetyl phosphate (R00230, EC 2.3.1.8). Catalysed by phosphate acetyltransferase: pta (WOB24_14060).
* Acetate <=> Acetyl-CoA. ATP + Acetate + CoA <=> AMP + Diphosphate + Acetyl-CoA (R00235, EC 6.2.1.1). Catalysed by acetyl-CoA synthetase: acs (WOB24_08250).
